# RNA processing > pre-mRNA splicing > spliceosome assembly and disassembly > RNA helicase activities > RNA helicase (Prp22)

Organism: Durio zibethinus
Source: MapMan bin assignment (PLAZA 5.0)

Genes assigned to this bin (1):
- Duzib248G1124

Identifier: 16.2.7.1.7
Parent bin: RNA processing > pre-mRNA splicing > spliceosome assembly and disassembly > RNA helicase activities
